Gut microbiome atlas model msp_0682: Lysine degradation
Organism: uncultured Clostridiales bacterium RUG798 (metagenomic species pangenome msp_0682)
5 reactions.
The model file names no subsystems; reactions are grouped by the subsystem or pathway that their identifiers have in BiGG, VMH, KEGG or MetaCyc, so a group may be only a fragment of its pathway.

- L-Lysine <-> L-beta-Lysine in the cytosol. L-Lysine 2,3-aminomutase (EC 5.4.3.2), no gene assigned.
- L-beta-Lysine <-> (3S,5S)-3,5-Diaminocaproate in the cytosol. (3S)-3,6-Diaminohexanoate 5,6-aminomutase (EC 5.4.3.3), no gene assigned.
- Butyryl-CoA + Acetoacetate <-> Butyrate + Acetoacetyl-CoA in the cytosol. Butanoyl-CoA:acetoacetate CoA-transferase (EC 2.8.3.9), no gene assigned.
- L-3-Aminobutyryl-CoA -> NH3 + Crotonyl-CoA in the cytosol. L-3-Aminobutyryl-CoA ammonia-lyase (EC 4.3.1.14), no gene assigned.
- Glycine + 4-Trimethylammoniobutanal <-> 3-Hydroxy-N6,N6,N6-trimethyl-L-lysine in the cytosol. 5,10-Methylenetetrahydrofolate:glycine hydroxymethyltransferase (EC 2.1.2.1, 4.1.2.-), no gene assigned.